Complex: Predicted complex ADNP-ATRX-CACNA1D-CBX1 and others
Organism: Homo sapiens
Complex Portal accession: CPX-25359

Components:
1. WIZ (Protein Wiz, UniProt O95785)
2. CBX5 (Chromobox protein homolog 5, UniProt P45973)
3. ATRX (Chromatin remodeler ATRX, UniProt P46100)
4. CBX1 (Chromobox protein homolog 1, UniProt P83916)
5. CACNA1D (Voltage-dependent L-type calcium channel subunit alpha-1D, UniProt Q01668)
6. CHAF1A (Chromatin assembly factor 1 subunit A, UniProt Q13111)
7. CHAF1B (Chromatin assembly factor 1 subunit B, UniProt Q13112)
8. RLF (Zinc finger protein Rlf, UniProt Q13129)
9. CBX3 (Chromobox protein homolog 3, UniProt Q13185)
10. ZMYM3 (Zinc finger MYM-type protein 3, UniProt Q14202)
11. FAM78B (Protein FAM78B, UniProt Q5VT40)
12. ZMYM4 (Zinc finger MYM-type protein 4, UniProt Q5VZL5)
13. POGZ (Pogo transposable element with ZNF domain, UniProt Q7Z3K3)
14. CPLX4 (Complexin-4, UniProt Q7Z7G2)
15. ZBTB46 (Zinc finger and BTB domain-containing protein 46, UniProt Q86UZ6)
16. SHLD2 (Shieldin complex subunit 2, UniProt Q86V20)
17. MIER2 (Mesoderm induction early response protein 2, UniProt Q8N344)
18. CDYL2 (Chromodomain Y-like protein 2, UniProt Q8N8U2)
19. CCDC71L (Coiled-coil domain-containing protein 71L, UniProt Q8N9Z2)
20. ZNF280C (Zinc finger protein 280C, UniProt Q8ND82)
21. ZNF428 (Zinc finger protein 428, UniProt Q96B54)
22. ZNF462 (Zinc finger protein 462, UniProt Q96JM2)
23. CHAMP1 (Chromosome alignment-maintaining phosphoprotein 1, UniProt Q96JM3)
24. EHMT2 (Histone-lysine N-methyltransferase EHMT2, UniProt Q96KQ7)
25. RSF1 (Remodeling and spacing factor 1, UniProt Q96T23)
26. ADNP (Activity-dependent neuroprotector homeobox protein, UniProt Q9H2P0)
27. ZNF644 (Zinc finger protein 644, UniProt Q9H582)
28. SUV39H2 (Histone-lysine N-methyltransferase SUV39H2, UniProt Q9H5I1)
29. EHMT1 (Histone-lysine N-methyltransferase EHMT1, UniProt Q9H9B1)
30. ZNF581 (Zinc finger protein 581, UniProt Q9P0T4)
31. GAGE2D (G antigen 2D, UniProt Q9UEU5)
32. MAD2L2 (Mitotic spindle assembly checkpoint protein MAD2B, UniProt Q9UI95)

hu.MAP: huMAP3_11539.1
Evidence: machine learning method evidence used in automatic assertion (ECO:0008004)